Carbohydrate-active enzymes of one genome, by CAZy family (locus or protein name [GenBank protein]).
Glycoside Hydrolases (GH) in 16 proteins; GlycosylTransferases (GT) in 27 proteins; Polysaccharide Lyases (PL) in 1 proteins; Carbohydrate Esterases (CE) in 10 proteins; Auxiliary Activitys (AA) in 1 proteins; Carbohydrate-Binding Modules (CBM) in 16 proteins

GH3
  J1907_09150 (NagZ) [QTB24193.1]
GH5
  J1907_06580 (fragment) [QTB23737.1]
GH13
  J1907_03470 [QTB23183.1]
GH18
  J1907_19175 [QTB21796.1]
GH23
  J1907_03555 [QTB24684.1]
GH73
  J1907_11930 [QTB20557.1]
  J1907_02690 [QTB23040.1]
  J1907_02790 [QTB23059.1]
GH73+CBM50
  J1907_08525 [QTB24081.1]
GH126
  J1907_15555 [QTB21177.1]
GH170
  J1907_16305 [QTB21310.1]
GHnc
  J1907_14105 [QTB20929.1]
  J1907_11750 [QTB24642.1]
  J1907_10330 [QTB24403.1]
GT1
  J1907_12155 [QTB20595.1]
GT2
  J1907_14370 [QTB20978.1]
  J1907_19185 [QTB21798.1]
  J1907_15540 [QTB24885.1]
  J1907_05510 [QTB24718.1]
  J1907_00675 [QTB22686.1]
  J1907_01930 [QTB22903.1]
  J1907_10890 [QTB24491.1]
  J1907_19755 [QTB21900.1]
GT4
  J1907_14365 [QTB20977.1]
  J1907_05500 [QTB23552.1]
  J1907_19285 [QTB21814.1]
  J1907_05495 [QTB23551.1]
  J1907_07090 (BshA) [QTB23829.1]
GT26
  J1907_02680 [QTB24674.1]
GT28
  J1907_12360 [QTB20632.1]
GT51
  J1907_07535 [QTB23906.1]
  J1907_18885 [QTB21743.1]
  J1907_18080 [QTB21633.1]
  J1907_02275 [QTB22964.1]
GT119
  J1907_21480 [QTB22178.1]
  J1907_04550 (FtsW) [QTB23379.1]
  J1907_04350 [QTB23342.1]
  J1907_02715 [QTB23044.1]
  J1907_02095 [QTB22931.1]
GTnc
  J1907_01905 [QTB22898.1]
  J1907_03290 (PseG) [QTB23152.1]
PL9
  J1907_13920 [QTB20894.1]
CE4
  J1907_12405 [QTB20641.1]
  J1907_13350 [QTB20803.1]
  J1907_15930 [QTB21244.1]
  J1907_22160 [QTB22304.1]
  J1907_01790 [QTB22876.1]
  J1907_20370 [QTB21991.1]
  J1907_19190 [QTB24934.1]
CE9
  J1907_08785 (NagA) [QTB24128.1]
  J1907_03700 (NagA) [QTB23223.1]
  J1907_16345 (NagA) [QTB24903.1]
AA10+CBM5
  J1907_10660 [QTB24803.1]
CBM13
  J1907_13060 [QTB20757.1]
CBM13+CBM13+CBM13+CBM13
  mosquitocidal toxin (Mtx1) [AAN04906.1]
CBM50
  J1907_16515 [QTB21345.1]
  J1907_06220 [QTB24731.1]
  J1907_20555 [QTB22024.1]
  J1907_06855 [QTB23784.1]
  J1907_07270 (SafA) [QTB23861.1]
  J1907_23615 [QTB22570.1]
  J1907_01590 [QTB22837.1]
CBM50+CBM50
  J1907_23395 [QTB22530.1]
  J1907_23540 [QTB22555.1]
  J1907_02825 [QTB23066.1]
CBM50+CBM50+CBM50+GH18
  J1907_17255 [QTB21476.1]
CBM50+CBM50+GH18
  J1907_21110 [QTB24966.1]

This is Lysinibacillus sphaericus LP1-G.